A KEGG organism pathway
Organism: Leptothermofonsia sichuanensis (Prokaryotes > Bacteria > Cyanobacteriota > Leptothermofonsia)
The steps and any description are KEGG's general ones. This genome's genes are matched to them by orthology.

Reaction sequence 1:
(1) Pantothenate => D-4'-Phosphopantothenate. ATP + Pantothenate <=> ADP + D-4'-Phosphopantothenate (R03018, EC 2.7.1.33). Catalysed by type III pantothenate kinase: J5X98_19355.
(2) D-4'-Phosphopantothenate => (R)-4'-Phosphopantothenoyl-L-cysteine. CTP + D-4'-Phosphopantothenate + L-Cysteine <=> CMP + Diphosphate + (R)-4'-Phosphopantothenoyl-L-cysteine (R04231, EC 6.3.2.5). Catalysed by phosphopantothenoylcysteine decarboxylase / phosphopantothenate---cysteine ligase: coaBC (J5X98_00550).
(3) (R)-4'-Phosphopantothenoyl-L-cysteine => Pantetheine 4'-phosphate. (R)-4'-Phosphopantothenoyl-L-cysteine <=> Pantetheine 4'-phosphate + CO2 (R03269, EC 4.1.1.36). Catalysed by phosphopantothenoylcysteine decarboxylase / phosphopantothenate---cysteine ligase: coaBC.
(4) Pantetheine 4'-phosphate <=> Dephospho-CoA. ATP + Pantetheine 4'-phosphate <=> Diphosphate + Dephospho-CoA (R03035, EC 2.7.7.3). Catalysed by pantetheine-phosphate adenylyltransferase: coaD (J5X98_02405).
(5) Dephospho-CoA => CoA. ATP + Dephospho-CoA <=> ADP + CoA (R00130, EC 2.7.1.24). Catalysed by dephospho-CoA kinase: J5X98_27825.

Reaction sequence 2 (genes listed for only part of it):
(1) L-Valine <=> 3-Methyl-2-oxobutanoic acid. Reaction R01214. No gene is listed for this step.
(2) 3-Methyl-2-oxobutanoic acid => 2-Dehydropantoate. 5,10-Methylenetetrahydrofolate + 3-Methyl-2-oxobutanoic acid + H2O <=> Tetrahydrofolate + 2-Dehydropantoate (R01226, EC 2.1.2.11). Catalysed by 3-methyl-2-oxobutanoate hydroxymethyltransferase: panB (J5X98_02170).
(3) 2-Dehydropantoate <=> (R)-Pantoate. Reaction R02472. No gene is listed for this step.
(4) New starting compound: L-Aspartate => beta-Alanine. L-Aspartate <=> beta-Alanine + CO2 (R00489, EC 4.1.1.11). Catalysed by aspartate 1-decarboxylase: J5X98_20375.
(5) (R)-Pantoate + beta-Alanine => Pantothenate. ATP + (R)-Pantoate + beta-Alanine <=> AMP + Diphosphate + Pantothenate (R02473, EC 6.3.2.1). Catalysed by pantoate ligase / CMP/dCMP kinase: J5X98_22035.

Further reactions:
- CoA + Apo-[acyl-carrier protein] => Acyl-carrier protein + Adenosine 3',5'-bisphosphate. CoA + Apo-[acyl-carrier protein] <=> Adenosine 3',5'-bisphosphate + Acyl-carrier protein (R01625, EC 2.7.8.-). Catalysed by 4'-phosphopantetheinyl transferase: J5X98_27065.
- Pyruvate => (S)-2-Acetolactate. (S)-2-Acetolactate + CO2 <=> 2 Pyruvate (R00226, EC 2.2.1.6). Catalysed by acetolactate synthase I/II/III large subunit: J5X98_03275, ilvB (J5X98_27775); acetolactate synthase I/III small subunit: ilvN (J5X98_14465).
- (S)-2-Acetolactate => (R)-2,3-Dihydroxy-3-methylbutanoate. (R)-2,3-Dihydroxy-3-methylbutanoate + NADP+ <=> (S)-2-Acetolactate + NADPH + H+ (R04439, EC 1.1.1.86). Catalysed by ketol-acid reductoisomerase: ilvC (J5X98_17235).
- (R)-2,3-Dihydroxy-3-methylbutanoate => 3-Methyl-2-oxobutanoic acid. (R)-2,3-Dihydroxy-3-methylbutanoate <=> 3-Methyl-2-oxobutanoic acid + H2O (R04441, EC 4.2.1.9). Catalysed by dihydroxy-acid dehydratase: ilvD (J5X98_20625).
- 3-Ureidopropionate => beta-Alanine. 3-Ureidopropionate + H2O <=> beta-Alanine + CO2 + Ammonia (R00905, EC 3.5.1.6). Catalysed by beta-ureidopropionase / N-carbamoyl-L-amino-acid hydrolase: J5X98_07815.
- Pantetheine => Pantetheine 4'-phosphate. ATP + Pantetheine <=> ADP + Pantetheine 4'-phosphate (R02971, EC 2.7.1.33). Catalysed by type III pantothenate kinase: J5X98_19355.
- N-((R)-Pantothenoyl)-L-cysteine => (R)-4'-Phosphopantothenoyl-L-cysteine. ATP + N-((R)-Pantothenoyl)-L-cysteine <=> ADP + (R)-4'-Phosphopantothenoyl-L-cysteine (R04391, EC 2.7.1.33). Catalysed by type III pantothenate kinase: J5X98_19355.

This pathway is Pantothenate and CoA biosynthesis - Leptothermofonsia sichuanensis.
KEGG pathway lsk00770
Class: Metabolism > Metabolism of cofactors and vitamins

Modules complete in this genome:
- Coenzyme A biosynthesis, pantothenate => CoA (M00120)
